# Cytoskeleton organisation > microtubular network > microtubule dynamics > microtubule (MT) plus-end-tracking > MT plus-end-tracking protein (SPR1)

Organism: Carica papaya
Source: MapMan bin assignment (PLAZA 5.0)

Genes assigned to this bin (5):
- Cpa.g.sc1.138
- Cpa.g.sc14.195
- Cpa.g.sc180.27
- Cpa.g.sc285.4
- Cpa.g.sc94.73

Identifier: 20.1.5.1.3
Parent bin: Cytoskeleton organisation > microtubular network > microtubule dynamics > microtubule (MT) plus-end-tracking
